L-leucine biosynthesis in Pedobacter miscanthi

Class: Amino-acid biosynthesis. Proteins placed by automatic annotation (unreviewed entries).

Sub-pathway: L-leucine from 3-methyl-2-oxobutanoate
Step 2 of 4: 3-isopropylmalate dehydratase (EC 4.2.1.33). Genes: leuD (DRW42_21610, A0A366KPD5), leuC (DRW42_21620, A0A366KRE2)
  (2R,3S)-3-isopropylmalate = (2S)-2-isopropylmalate [RHEA:32287]
Step 3 of 4: 3-isopropylmalate dehydrogenase (EC 1.1.1.85). Genes: leuB (DRW42_21600, A0A366KPE6)
  (2R,3S)-3-isopropylmalate + NAD(+) = 4-methyl-2-oxopentanoate + CO2 + NADH [RHEA:32271]
Step 4 of 4: branched-chain-amino-acid transaminase (EC 2.6.1.42). Genes: ilvE (DRW42_21665, A0A366KP12)
  L-leucine + 2-oxoglutarate = 4-methyl-2-oxopentanoate + L-glutamate [RHEA:18321]
  L-valine + 2-oxoglutarate = 3-methyl-2-oxobutanoate + L-glutamate [RHEA:24813]
  L-isoleucine + 2-oxoglutarate = (S)-3-methyl-2-oxopentanoate + L-glutamate [RHEA:24801]
Step 4 of 4: branched-chain-amino-acid transaminase (EC 2.6.1.42). Genes: DRW42_12235 (A0A366KZF0)
  L-isoleucine + 2-oxoglutarate = (S)-3-methyl-2-oxopentanoate + L-glutamate [RHEA:24801]
  L-leucine + 2-oxoglutarate = 4-methyl-2-oxopentanoate + L-glutamate [RHEA:18321]
  L-valine + 2-oxoglutarate = 3-methyl-2-oxobutanoate + L-glutamate [RHEA:24813]
